# Lipid metabolism > fatty acid biosynthesis > citrate shuttle > ATP-dependent citrate lyase heterodimer

Organism: Musa acuminata
Source: MapMan bin assignment (PLAZA 5.0)

Lipid metabolism > fatty acid biosynthesis > citrate shuttle > ATP-dependent citrate lyase heterodimer > alpha chain (3):
Ma08_g06070, Ma11_g23600, Ma01_g09280

Lipid metabolism > fatty acid biosynthesis > citrate shuttle > ATP-dependent citrate lyase heterodimer > beta chain (3):
Ma01_g17510, Ma08_g10410, Ma11_g04770

Identifier: 5.1.1.2
Parent bin: Lipid metabolism > fatty acid biosynthesis > citrate shuttle
Child terms with annotated genes: Lipid metabolism > fatty acid biosynthesis > citrate shuttle > ATP-dependent citrate lyase heterodimer > alpha chain (3); Lipid metabolism > fatty acid biosynthesis > citrate shuttle > ATP-dependent citrate lyase heterodimer > beta chain (3)
